3-deoxy-D-manno-octulosonate biosynthesis in Flavobacterium cupreum

Class: Carbohydrate biosynthesis. Proteins placed by automatic annotation (unreviewed entries).

Sub-pathway: 3-deoxy-D-manno-octulosonate from D-ribulose 5-phosphate
Step 2 of 3: 3-deoxy-8-phosphooctulonate synthase (EC 2.5.1.55). Genes: D0817_06335 (A0A434AB21)
  D-arabinose 5-phosphate + phosphoenolpyruvate + H2O = 3-deoxy-alpha-D-manno-2-octulosonate-8-phosphate + phosphate [RHEA:14053]
